# Protein modification > glycosylation > O-linked glycosylation > hydroxyproline O-linked glycosylation > arabinosyltransferase (XEG113)

Organism: Cucumis sativus L.
Source: MapMan bin assignment (PLAZA 5.0)

Genes assigned to this bin (1):
- CsaV3_4G027890

Identifier: 18.1.2.1.3
Parent bin: Protein modification > glycosylation > O-linked glycosylation > hydroxyproline O-linked glycosylation
